L-serine biosynthesis I in Fistulifera solaris
Subsystem of phaeogem Fistulifera solaris, a genome-scale metabolic model of Fistulifera solaris. It holds 3 reactions and 21 genes.

reaction | equation | compartment | EC | gene rule | PMID
PGLYCDEHYDROG-RXN: D-3-phosphoglycerate dehydrogenase | 3-phospho-D-glycerate + NAD+ <=> H+ + 3-phosphooxypyruvate + NADH | cytosol | - | (FisN_3Lh417 and FisN_3Hh417) or (FisN_18Hh190 and FisN_1Hh544 and FisN_18Lh190 and FisN_1Hh543 and FisN_1Lh543 and FisN_1Lh544) or (FisN_1Lh543 and FisN_1Lh544 and FisN_1Hh544 and FisN_1Hh543) or (FisN_18Hh190 and FisN_18Lh190) | -
PSERTRANSAM-RXN: phosphoserine aminotransferase | O-phospho-L-serine + 2-oxoglutarate <=> L-glutamate + 3-phosphooxypyruvate | cytosol | - | (FisN_10Lh171 and FisN_10Hh171) or (FisN_3Lh417 and FisN_3Hh417) or (FisN_18Hh190 and FisN_18Lh190) or (FisN_1Lh543 and FisN_1Lh544 and FisN_1Hh544 and FisN_1Hh543) | -
RXN0-5114: phosphoserine phosphatase | O-phospho-L-serine + H2O => L-serine + phosphate | cytosol | - | (FisN_10Lh171 and FisN_10Hh171) or (FisN_24Lh049 and FisN_24Hh049) or (FisN_1Lh181 and FisN_8Lh412 and FisN_1Hu179 and FisN_1Hu177 and FisN_4Lu606 and FisN_1Hu178 and FisN_1Lu180 and FisN_8Hh412 and FisN_1Hh181) | -